EMBL GEMs Moraxella caprae DSM 19149: 4 hydroxyphenylacetate catabolism
Organism: Moraxella caprae DSM 19149
4 reactions and 1 gene.
The model file names no subsystems; reactions are grouped by the subsystem or pathway that their identifiers have in BiGG, VMH, KEGG or MetaCyc, so a group may be only a fragment of its pathway.

1. 3 4 dihydroxyphenylacetate 2 3 dioxygenase (DHPDO), EC 1.13.11.15
   O2 + 3-4-Dihydroxyphenylacetate => H+ + 2-Hydroxy-5-carboxymethylmuconate-Semialdehyde  (cytosol)

2. 5 carboxy 2 oxohept 3 enedioate decarboxylation (OPTCCL)
   H+ + 5-Carboxy-2-oxohept-3-enedioate => CO2 + 2-Hydroxyhepta-2-4-dienedioate  (cytosol)
   Genes: WP_029102100.1

3. 2hh24dd hydratase (2HH24DDH)
   H2O + 2-Hydroxyhepta-2-4-dienedioate => 4-Hydroxy-2-ketopimelate  (cytosol)

4. 4h2kpi Lyase (4H2KPILY), EC 4.1.2.52
   4-Hydroxy-2-ketopimelate => Pyruvate + Succinic semialdehyde  (cytosol)